Organism: Mus musculus (translated from human by orthology)
Evidence: text mining, prediction, high-throughput screens or automatic expansion of pathway diagrams; not curated as such by hand

Text-mined or predicted regulation:
1. Runx1 regulates transcription of [this gene product] [PAZAR, DoRothEA confidence D; PMID 20019798]
2. Transcription factors without a cited paper, each regulates transcription of [this gene product]: Arid2, Hmgn3, Nfyb, Rara, Sox9, Sp2 [ReMap, DoRothEA confidence D]; Cebpa, Ctcf, Egr1, Esr1, Ets1, Fos, Foxa1, Gata3, Hnf4a, Mitf, Prdm14, Sox2, Stat1 [PAZAR, DoRothEA confidence D]; E2f1 [ENCODE-proximal, PAZAR, ReMap, DoRothEA confidence B]; E2f4 [PAZAR, ReMap, DoRothEA confidence B]; Sp1 [ENCODE-proximal]; Tfap2c [ENCODE-proximal, HOCOMOCO, PAZAR, DoRothEA confidence C]

Target: Tpra1
Identifier: Q99MU1
Protein name: Transmembrane protein adipocyte-associated 1